Pathway: Ubiquinone and other terpenoid-quinone biosynthesis - Paracoccus aminovorans
KEGG pathway pamn00130
Organism: Paracoccus aminovorans (Prokaryotes > Bacteria > Alphaproteobacteria > Paracoccus)
Genes are placed on KEGG's reference pathway by orthology. The organism may not use every step.
Class: Metabolism > Metabolism of cofactors and vitamins

Ubiquinone biosynthesis, O2-independent, prokaryotes, chorismate (+ polyprenyl-PP) => ubiquinol (module M00989, partly present):
1) Chorismate <=> 4-Hydroxybenzoate. Reaction R01302. No gene is listed for this step.
2) 4-Hydroxybenzoate + all-trans-Polyprenyl diphosphate => 4-Hydroxy-3-polyprenylbenzoate. all-trans-Polyprenyl diphosphate + 4-Hydroxybenzoate <=> 4-Hydroxy-3-polyprenylbenzoate + Diphosphate (R05000, EC 2.5.1.39). Catalysed by 4-hydroxybenzoate polyprenyltransferase: JCM7685_0502.
3) 4-Hydroxy-3-polyprenylbenzoate => 2-Polyprenylphenol. 2-Polyprenylphenol + CO2 <=> 4-Hydroxy-3-polyprenylbenzoate (R04985, EC 4.1.1.98). Catalysed by 4-hydroxy-3-polyprenylbenzoate decarboxylase: ubiD (pAMV3p0229); flavin prenyltransferase: pAMV3p0137, pAMV3p0230.
4) 2-Polyprenylphenol => 2-Polyprenyl-6-hydroxyphenol. 2-Polyprenylphenol + Prephenate + Acceptor <=> 2-Polyprenyl-6-hydroxyphenol + Phenylpyruvate + CO2 + Reduced acceptor (R13439, EC 1.97.1.15). Catalysed by 2-(all-trans-polyprenyl)phenol 6-hydroxylase (prephenate) UbiU: pAMV3p0227; 2-(all-trans-polyprenyl)phenol 6-hydroxylase (prephenate) UbiV: pAMV3p0226.
5) 2-Polyprenyl-6-hydroxyphenol => 2-Polyprenyl-6-methoxyphenol. 2-Polyprenyl-6-hydroxyphenol + S-Adenosyl-L-methionine <=> 2-Polyprenyl-6-methoxyphenol + S-Adenosyl-L-homocysteine (R08769, EC 2.1.1.222). Catalysed by 2-polyprenyl-6-hydroxyphenyl methylase / 3-demethylubiquinone-9 3-methyltransferase: JCM7685_0321.
6) 2-Polyprenyl-6-methoxyphenol => 2-Methoxy-6-all-trans-polyprenyl-1,4-benzoquinol. 2-Polyprenyl-6-methoxyphenol + Prephenate + Acceptor <=> 2-Methoxy-6-all-trans-polyprenyl-1,4-benzoquinol + Phenylpyruvate + CO2 + Reduced acceptor (R13440, EC 1.97.1.15). Catalysed by 2-(all-trans-polyprenyl)phenol 6-hydroxylase (prephenate) UbiU: pAMV3p0227; 2-(all-trans-polyprenyl)phenol 6-hydroxylase (prephenate) UbiV: pAMV3p0226.
7) 2-Methoxy-6-all-trans-polyprenyl-1,4-benzoquinol => 5-Methoxy-2-methyl-3-(all-trans-polyprenyl)benzene-1,4-diol. S-Adenosyl-L-methionine + 2-Methoxy-6-all-trans-polyprenyl-1,4-benzoquinol <=> S-Adenosyl-L-homocysteine + 5-Methoxy-2-methyl-3-(all-trans-polyprenyl)benzene-1,4-diol (R09737, EC 2.1.1.201). Catalysed by demethylmenaquinone methyltransferase / 2-methoxy-6-polyprenyl-1,4-benzoquinol methylase: ubiE (JCM7685_1093).
8) 5-Methoxy-2-methyl-3-(all-trans-polyprenyl)benzene-1,4-diol => 3-Demethylubiquinol. 5-Methoxy-2-methyl-3-(all-trans-polyprenyl)benzene-1,4-diol + Prephenate + Acceptor <=> 3-Demethylubiquinol + Phenylpyruvate + CO2 + Reduced acceptor (R13441, EC 1.97.1.15). Catalysed by 2-(all-trans-polyprenyl)phenol 6-hydroxylase (prephenate) UbiU: pAMV3p0227; 2-(all-trans-polyprenyl)phenol 6-hydroxylase (prephenate) UbiV: pAMV3p0226.
9) 3-Demethylubiquinol => Ubiquinol. S-Adenosyl-L-methionine + 3-Demethylubiquinol <=> S-Adenosyl-L-homocysteine + Ubiquinol (R12657, EC 2.1.1.64). Catalysed by 2-polyprenyl-6-hydroxyphenyl methylase / 3-demethylubiquinone-9 3-methyltransferase: JCM7685_0321.

Further reactions:
Chorismate <=> Isochorismate (R01717, EC 5.4.4.2). Catalysed by isochorismate synthase: menF (JCM7685_2845).
(1R,6R)-6-Hydroxy-2-succinylcyclohexa-2,4-diene-1-carboxylate => 2-Succinylbenzoate. 2-Succinylbenzoate + H2O <=> (1R,6R)-6-Hydroxy-2-succinylcyclohexa-2,4-diene-1-carboxylate (R04031, EC 4.2.1.113). Catalysed by o-succinylbenzoate synthase: JCM7685_0950.
Demethylmenaquinol => Menaquinol. Demethylmenaquinol + S-Adenosyl-L-methionine <=> Menaquinol + S-Adenosyl-L-homocysteine (R09736, EC 2.1.1.163). Catalysed by demethylmenaquinone methyltransferase / 2-methoxy-6-polyprenyl-1,4-benzoquinol methylase: ubiE.
2-Polyprenyl-6-methoxyphenol => 2-Methoxy-6-all-trans-polyprenyl-1,4-benzoquinol. 2-Polyprenyl-6-methoxyphenol + Oxygen <=> 2-Methoxy-6-all-trans-polyprenyl-1,4-benzoquinol + H2O (R12658, EC 1.14.13.-). Catalysed by 2-octaprenyl-6-methoxyphenol hydroxylase: JCM7685_1732, ubiH (JCM7685_2911).
2-Polyprenyl-6-methoxyphenol + Oxygen <=> 2-Polyprenyl-6-methoxy-1,4-benzoquinone + H2O (R08773, EC 1.14.13.-). Catalysed by 2-octaprenyl-6-methoxyphenol hydroxylase: JCM7685_1732, ubiH.
2-Polyprenyl-6-methoxy-1,4-benzoquinone + S-Adenosyl-L-methionine <=> 2-Polyprenyl-3-methyl-6-methoxy-1,4-benzoquinone + S-Adenosyl-L-homocysteine (R08774). Catalysed by demethylmenaquinone methyltransferase / 2-methoxy-6-polyprenyl-1,4-benzoquinol methylase: ubiE.

Other genes on the map:
pAMV3p0228: hypothetical protein [K24843]
